Organism: Zea mays
Source: MapMan bin assignment (PLAZA 5.0)

Genes assigned to this bin (12):
- LOC100273207 (Delta(12)-fatty-acid desaturase)
- LOC103644592 (omega-3 fatty acid desaturase, chloroplastic)
- LOC100282744 (omega-6 fatty acid desaturase, endoplasmic reticulum isozyme 2)
- LOC100191328 (delta-12 fatty acid desaturaseFAD2)
- Zm00001eb442020
- LOC100381639 (Delta(12)-fatty-acid desaturase)
- LOC100283566 (omega-3 fatty acid desaturase)
- LOC100281245 (omega-3 fatty acid desaturase)
- LOC100101547 (omega-6 fatty acid desaturase, chloroplastic)
- LOC103631986 (fatty acid desaturase DES2)
- LOC103640919 (fatty acid desaturase DES2)
- LOC542222 (fatty acid desaturase 7)

MapMan bin: Lipid metabolism > fatty acid biosynthesis > fatty acid desaturation > delta-12/delta-15 fatty acid desaturase (FAD2/3/6-8)
Identifier: 5.1.7.3
Parent bin: Lipid metabolism > fatty acid biosynthesis > fatty acid desaturation
